A KEGG organism pathway
Organism: Rhodococcus erythropolis CCM2595 (Prokaryotes > Bacteria > Actinomycetota > Rhodococcus)
Projected from a reference pathway through KEGG orthologs, so not all of it need apply to this organism.

Genes
- dnaK1 (O5Y_06350): molecular chaperone DnaK [K04043]
- dnaK2 (O5Y_27945): molecular chaperone DnaK [K04043]
- groEL1 (O5Y_07240): chaperonin GroEL [K04077; EC 5.6.1.7]
- groEL2 (O5Y_09205): chaperonin GroEL [K04077; EC 5.6.1.7]
- O5Y_23785: heat shock protein 90 [K04079]

Name of this pathway: Integrated stress response (ISR) signaling pathway - Rhodococcus erythropolis CCM2595
KEGG pathway rey04156
Class: Cellular Processes > Cell growth and death
